# Hippo signaling pathway - fly - Lutzomyia longipalpis
KEGG pathway lll04391
Organism: Lutzomyia longipalpis (Eukaryotes > Animals > Insects > Diptera)
The steps and any description are KEGG's general ones. This genome's genes are matched to them by orthology.
Only part of this genome's gene assignments is listed here.
Class: Environmental Information Processing > Signal transduction

Hippo signaling is an evolutionarily conserved signaling pathway that controls organ size during development from flies to humans. The core of the drosophila pathway is a kinase cascade consisting of four proteins including Hippo, Salvador, Warts and Mats. Upon activation by stimuli such as high cell density in cell culture, the Hippo pathway kinase cascade phosphorylates and inhibits the transcriptional co-activator Yorkie, thereby promoting cell apoptosis and restricting organ size overgrowth. When the Hippo pathway is inactivated, Yorkie translocates into the nucleus to bind to transcriptional factors to promote cell growth and proliferation.

Interactions and regulation (reference wiring, genes placed by orthology):
* fj inhibits ds.
* ds binds ft.
* ft indirectly inhibits dachs.
* ft activates ex.
* dachs inhibits wts.
* wts inhibits yki by phosphorylation.
* ex binds Mer.
* Mer binds kibra.
* Mer activates sav.
* kibra activates sav.
* 129788714 [ED] binds 129788714 [ED].
* dco activates ft by phosphorylation.
* lft activates ft.
* l(2)gl inhibits aPKC.
* aPKC indirectly activates Rassf.
* egr activates wgn.
* wgn indirectly activates bsk.
* bsk indirectly inhibits wts.
* app indirectly activates dachs.
* fj activates ft.
* The complex of yki + scalloped induces expression of dia, 129790473 [CCNE], Myc, ex, kibra, fj, crb, dally, wg, vn and 129786727 [KRN].
* crb binds crb.
* crb activates ex.
* jub inhibits sav and wts.
* l(2)gl indirectly inhibits yki.
* The complex of hth + yki induces expression of Myc.

Genes:
* dally (129794276): dally [K02306]
* wg (129788592): wingless-type MMTV integration site family, member 1 [K03209]
* Pp2A-29B (129790211): serine/threonine-protein phosphatase 2A regulatory subunit A [K03456]
* baz (129790127): partitioning defective protein 3 [K04237]
* tws (129786260): serine/threonine-protein phosphatase 2A regulatory subunit B [K04354]
* Myc (129790222): Myc proto-oncogene protein [K04377]
* mts (129789427): serine/threonine-protein phosphatase 2A catalytic subunit [K04382; EC 3.1.3.16]
* bsk (129790306): mitogen-activated protein kinase 8/9/10 (c-Jun N-terminal kinase) [K04440; EC 2.7.11.24]
* Mad (129790620): mothers against decapentaplegic homolog 1 [K04676]
* aPKC (129794827): atypical protein kinase C iota type [K06069; EC 2.7.11.13]
* sdt (129796957): MAGUK p55 subfamily member 5 [K06091]
* par-6 (129793839): partitioning defective protein 6 [K06093]
* l(2)gl (129787184): lethal(2) giant larvae protein [K06094]
* 129790473: G1/S-specific cyclin-E1 [K06626]
* 14-3-3epsilon (129787637): 14-3-3 protein epsilon [K06630]
* mats (129796772): MOB kinase activator 1 [K06685]
* wts (129788142): serine/threonine-protein kinase LATS1/2 [K08791; EC 2.7.11.1]
* dco (129787683): casein kinase 1, epsilon [K08960; EC 2.7.11.1]
* scalloped (129789394): transcriptional enhancer factor [K09448]
* Rassf (129785823): Ras association domain-containing protein 2/4 [K09851]
* p53 (129786677): tumor protein p63 [K10149]
* dlg1 (129789590): disks large protein 1 [K12076]
* scrib (129787932): protein scribble [K16175]
* 14-3-3zeta (129793695): 14-3-3 protein beta/theta/zeta [K16197]
* ds (129790091): protocadherin-16/23 [K16507]
* ft (129790090): protocadherin Fat 4 [K16669]
* hth (129787177): homeobox protein homothorax [K16672]
* lft (129788806): LIX1-like protein [K16673]
* fj (129791888): four-jointed box protein 1 [K16674]
* app (129792100): palmitoyltransferase ZDHHC14/18 [K16675; EC 2.3.1.225]
* 129791760: lipoma-prefererred partner [K16676]
* dachs (129789568): dachs [K16677]
* egr (129792273): eiger [K16678]
* wgn (129788788): wengen [K16679]
* 129788714: echinoid [K16680]
* crb (129796312): protein crumbs [K16681]
* jub (129790188): LIM domain-containing protein [K16682]
* ex (129790784): protein expanded [K16683]
* Mer (129796790): merlin [K16684]
* kibra (129787943): protein KIBRA [K16685]
* sav (129792932): scaffold protein salvador [K16686]
* yki (129792783): transcriptional coactivator YAP1 [K16687]
* dia (129791003): diaphanous [K16688]
* vn (129793071): protein vein [K16690]
* 129786727: keren [K16691]
* Dlg5 (129789285): discs large protein 5 [K24050]
